NADH dehydrogenase in Curtobacterium flaccumfaciens pv. flaccumfaciens BRIP 70614

Genome GCF_017909455.1 (Actinomycetota); 2 of 15 orthologous groups present.

- NuoL, Membrane H+-translocase/NADH:ubiquinone oxidoreductase subunit 5 (chain L)/Multisubunit Na+/H+ antiporter, MnhA subunit (COG1009; EC 7.1.1.2): JG550_RS01460 (WP_209129186.1, 970 aa)
  a ubiquinone + NADH + 5 H(+)(in) = a ubiquinol + NAD(+) + 4 H(+)(out)
- NuoF, NADH:ubiquinone oxidoreductase, NADH-binding 51 kD subunit (chain F) (COG1894; EC 7.1.1.2): JG550_RS05680 (WP_209130405.1, 421 aa)
  a ubiquinone + NADH + 5 H(+)(in) = a ubiquinol + NAD(+) + 4 H(+)(out)
Not found in this genome: NuoB (COG0377), NuoD (COG0649), NuoK (COG0713), NuoA (COG0838), NuoJ (COG0839), NuoC (COG0852), NuoH (COG1005), NuoN (COG1007), NuoM (COG1008), NuoG (COG1034), NuoI (COG1143), NuoE (COG1905), NDUFA12 (COG3761)
